Organism: Triticum dicoccoides
Source: MapMan bin assignment (PLAZA 5.0)

NuA4 acetyltransferase complex (33):
LOC119266750, LOC119274528, LOC119276147, LOC119286730, LOC119286926, LOC119288971, LOC119291739, LOC119295075, LOC119302856, LOC119303129, LOC119316424, LOC119349233, LOC119352890, LOC119353573, LOC119353980, LOC119361916, LOC119363203, TRIDC1BG056110, TRIDC1BG073760, TRIDC2AG019990, TRIDC2BG021380, TRIDC2BG024040, TRIDC3AG030990, TRIDC3BG012240, TRIDC4AG061240,
TRIDC4BG006690, TRIDC5AG028770, TRIDC5BG030150, TRIDC5BG056310, TRIDC5BG060570, TRIDC6AG041900, TRIDC6BG028360, TRIDC7AG008750

Acetyltransferase (9):
- TRIDC6BG059030
- TRIDC6AG013890
- LOC119328415 (probable histone acetyltransferase HAC-like 1)
- TRIDC6BG019340
- LOC119270729 (probable histone acetyltransferase HAC-like 3)
- LOC119361891 (probable histone acetyltransferase HAC-like 3)
- LOC119336548 (probable histone acetyltransferase HAC-like 1)
- LOC119278935 (probable histone acetyltransferase HAC-like 3)
- LOC119352853 (probable histone acetyltransferase HAC-like 3)

MapMan bin: Chromatin organisation > post-translational histone modification > histone acetylation
Identifier: 12.3.1
Parent bin: Chromatin organisation > post-translational histone modification
Child terms with annotated genes: Chromatin organisation > post-translational histone modification > histone acetylation > NuA4 histone acetyltransferase complex (33); Chromatin organisation > post-translational histone modification > histone acetylation > histone acetyltransferase (HAC/HPCAT) (9)
